Citric acid cycle in Veillonella montpellierensis DNF00314
Subsystem of AGORA2 Veillonella montpellierensis DNF00314, a genome-scale metabolic model of Veillonella montpellierensis DNF00314, version 2.01. It holds 13 reactions and 10 genes.

1. aconitase (half-reaction A, Citrate hydro-lyase), EC 4.2.1.3
   Citrate ⇌ cis-Aconitate + H2O  (cytosol)
   Genes: HMPREF0872_RS07310

2. aconitase (half-reaction B, Isocitrate hydro-lyase), EC 4.2.1.3
   cis-Aconitate + H2O ⇌ Isocitrate  (cytosol)
   Genes: HMPREF0872_RS07310

3. isocitrate dehydrogenase NAD, EC 1.1.1.41
   Isocitrate + NAD+ ⇌ 2-Oxoglutarate + CO2 + NADH  (cytosol)

4. isocitrate dehydrogenase (NADP), EC 1.1.1.42
   Isocitrate + NADP+ ⇌ 2-Oxoglutarate + CO2 + NADPH  (cytosol)

5. 2-oxoglutarate synthase (rev), EC 1.2.7.3
   CO2 + Reduced ferredoxin + Succinyl-CoA ⇌ 2-Oxoglutarate + CoA + Oxidized ferredoxin + H+  (cytosol)
   Genes: HMPREF0872_RS05310 or HMPREF0872_RS05305

6. Citrate Lyase, EC 4.1.3.6
   Citrate → Acetate + Oxaloacetate  (cytosol)
   Genes: HMPREF0872_RS04870 or HMPREF0872_RS04865

7. Malate Dehydrogenase, EC 1.1.1.299, 1.1.1.37
   L-malate + NAD+ ⇌ H+ + NADH + Oxaloacetate  (cytosol)
   Genes: HMPREF0872_RS05660

8. Oxaloacetate synthase, reversible, EC 2.3.3.1, 2.3.3.3, 4.1.3.7
   Citrate + CoA + H+ ⇌ Acetyl-CoA + H2O + Oxaloacetate  (cytosol)

9. phosphoenolpyruvate carboxykinase, EC 4.1.1.49
   ATP + Oxaloacetate ⇌ ADP + CO2 + Phosphoenolpyruvate  (cytosol)
   Genes: HMPREF0872_RS08130

10. fumarate reductase, EC 1.3.99.1
   2-Demethylmenaquinol 8 + Fumarate → 2-Demethylmenaquinone 8 + Succinate  (cytosol)

11. succinyl-CoA synthetase (ADP-forming), EC 6.2.1.5
   ATP + CoA + Succinate ⇌ ADP + phosphate + Succinyl-CoA  (cytosol)

12. fumarate reductase, EC 1.3.99.1
   Fumarate + Ubiquinol-8 → Ubiquinone-8 + Succinate  (cytosol)

13. Fumarase, EC 4.2.1.2
   Fumarate + H2O ⇌ L-malate  (cytosol)
   Genes: (HMPREF0872_RS05745 or HMPREF0872_RS05750) or HMPREF0872_RS08060